Dimethylallyl diphosphate biosynthesis in Glossina pallidipes

Class: Isoprenoid biosynthesis. Proteins placed by automatic annotation (unreviewed entries).

Sub-pathway: dimethylallyl diphosphate from isopentenyl diphosphate
Step 1 of 1: isopentenyl-diphosphate Delta-isomerase (EC 5.3.3.2). Genes: GPAI007846 (A0A1A9Z9J0)
  isopentenyl diphosphate = dimethylallyl diphosphate [RHEA:23284]
